EMBL GEMs Lysobacter concretionis Ko07 DSM 16239: Nucleotide Metabolism
Organism: Lysobacter concretionis Ko07 DSM 16239
3 reactions and 3 genes.
The model file names no subsystems; reactions are grouped by the subsystem or pathway that their identifiers have in BiGG, VMH, KEGG or MetaCyc, so a group may be only a fragment of its pathway.

reaction | equation | compartment | EC | gene rule | PMID
ADK2: Adenylate kinase (Inorganic triphosphate) | AMP + Inorganic triphosphate <=> ADP + Diphosphate | cytosol | 2.7.4.3 | WP_036195733.1 | -
CMPDAi: CMP deaminase | CMP + H+ + H2O => Ammonium + UMP | cytosol | 3.5.4.12 | WP_036195862.1 | -
MCSNAH: 5-Methylcytosine aminohydrolase | H+ + H2O + 5-Methylcytosine <=> Ammonium + Thymine | cytosol | 3.5.4.1 | WP_052103599.1 | -

Genes: WP_036195733.1, WP_036195862.1, WP_052103599.1